External stimuli response > toxic compounds
Quercus lobata, MapMan bin assignment (PLAZA 5.0)

Identifier: 26.7
Parent bin: External stimuli response
Child terms with annotated genes: External stimuli response > toxic compounds > heavy metal (11); External stimuli response > toxic compounds > arsenic (27)

External stimuli response > toxic compounds > heavy metal (11):
LOC115986973, QL11p056219, LOC115952232, QL03p016621, QL03p016617, QL11p056180, QL11p056189, LOC115952233, QL11p056199, QL03p016612, QL08p021800

External stimuli response > toxic compounds > arsenic (27):
QL11p049930, LOC115988523, LOC115962285, QL05p086857, QL07p042869, LOC115953409, LOC115991185, QL07p045744, QL07p045771, QL04p016032, LOC115991729, LOC115953413, QL05p008798, QL05p086870, QL07p045757, QL08p057381, LOC115957853, STR16, LOC115957852, QL05p086903, QL04p016209, LOC115954205, STR18, LOC115961054, LOC115953407,
QL05p053953, QL07p045789
